Glycine, serine and threonine metabolism - Terrisporobacter hibernicus
KEGG pathway tem00260
Organism: Terrisporobacter hibernicus (Prokaryotes > Bacteria > Clostridia > Terrisporobacter)
Derived from the reference map by orthology, which does not show that the pathway is active here.
Only part of this genome's gene assignments is listed here.
Class: Metabolism > Amino acid metabolism

Serine is derived from 3-phospho-D-glycerate, an intermediate of glycolysis, and glycine is derived from serine. Threonine is an essential amino acid, which animals cannot synthesize. In bacteria and plants, threonine is derived from aspartate.

Threonine biosynthesis, aspartate => homoserine => threonine (module M00018, complete in this genome)
1) L-Aspartate => 4-Phospho-L-aspartate. ATP + L-Aspartate <=> ADP + 4-Phospho-L-aspartate (R00480, EC 2.7.2.4). Catalysed by aspartate kinase: dapG (JW646_15210), JW646_18030.
2) 4-Phospho-L-aspartate => L-Aspartate 4-semialdehyde. L-Aspartate 4-semialdehyde + Orthophosphate + NADP+ <=> 4-Phospho-L-aspartate + NADPH + H+ (R02291, EC 1.2.1.11). Catalysed by aspartate-semialdehyde dehydrogenase: JW646_07435.
3) L-Aspartate 4-semialdehyde <=> L-Homoserine. L-Homoserine + NAD+ <=> L-Aspartate 4-semialdehyde + NADH + H+ (R01773, EC 1.1.1.3). Catalysed by homoserine dehydrogenase: JW646_00835. Alternatively: L-Homoserine + NADP+ <=> L-Aspartate 4-semialdehyde + NADPH + H+ (R01775, EC 1.1.1.3). Catalysed by homoserine dehydrogenase: JW646_00835.
4) L-Homoserine => O-Phospho-L-homoserine. ATP + L-Homoserine <=> ADP + O-Phospho-L-homoserine (R01771, EC 2.7.1.39). Catalysed by homoserine kinase: thrB (JW646_17795).
5) O-Phospho-L-homoserine => L-Threonine. O-Phospho-L-homoserine + H2O <=> L-Threonine + Orthophosphate (R01466, EC 4.2.3.1). Catalysed by threonine synthase: thrC (JW646_17800).

Serine biosynthesis, glycerate-3P => serine (module M00020, partly present)
1) 3-Phospho-D-glycerate <=> 3-Phosphonooxypyruvate. 3-Phospho-D-glycerate + NAD+ <=> 3-Phosphonooxypyruvate + NADH + H+ (R01513, EC 1.1.1.95). Catalysed by D-3-phosphoglycerate dehydrogenase / 2-oxoglutarate reductase: JW646_05440.
2) 3-Phosphonooxypyruvate <=> O-Phospho-L-serine. Reaction R04173.
3) O-Phospho-L-serine => L-Serine. O-Phospho-L-serine + H2O <=> L-Serine + Orthophosphate (R00582, EC 3.1.3.3). Catalysed by phosphoserine phosphatase: JW646_18815.

Glycine cleavage system (module M00621, partly present)
1) Glycine + Lipoylprotein <=> [Protein]-S8-aminomethyldihydrolipoyllysine + CO2 (R03425, EC 1.4.4.2). Catalysed by glycine cleavage system P protein (glycine dehydrogenase) subunit 1: gcvPA (JW646_06140); glycine cleavage system P protein (glycine dehydrogenase) subunit 2: gcvPB (JW646_06135).
2) [Protein]-S8-aminomethyldihydrolipoyllysine + Tetrahydrofolate => Dihydrolipoylprotein + 5,10-Methylenetetrahydrofolate + Ammonia. Reaction R04125.
3) Dihydrolipoylprotein => Lipoylprotein. Dihydrolipoylprotein + NAD+ <=> Lipoylprotein + NADH + H+ (R03815, EC 1.8.1.4). Catalysed by dihydrolipoyl dehydrogenase: lpdA (JW646_10870).
4) From the substrate of step 2: Glycine + Tetrahydrofolate => Ammonia + 5,10-Methylenetetrahydrofolate. Glycine + Tetrahydrofolate + NAD+ <=> 5,10-Methylenetetrahydrofolate + Ammonia + CO2 + NADH + H+ (R01221, EC 1.4.1.27). Catalysed by glycine cleavage system P protein (glycine dehydrogenase) subunit 1: gcvPA; glycine cleavage system P protein (glycine dehydrogenase) subunit 2: gcvPB; dihydrolipoyl dehydrogenase: lpdA; glycine cleavage system H protein: gcvH (JW646_10900).

Further reactions
- Glycine <=> L-Serine. 5,10-Methylenetetrahydrofolate + Glycine + H2O <=> Tetrahydrofolate + L-Serine (R00945, EC 2.1.2.1). Catalysed by glycine hydroxymethyltransferase: JW646_06490, JW646_13865.
- L-Serine => Pyruvate. L-Serine <=> Pyruvate + Ammonia (R00220, EC 4.3.1.17, 4.3.1.19). Catalysed by L-serine dehydratase: JW646_07430; threonine dehydratase: ilvA (JW646_11425), ilvA (JW646_19000).
- L-Threonine <=> Glycine. L-Threonine <=> Glycine + Acetaldehyde (R00751, EC 4.1.2.48). Catalysed by threonine aldolase: JW646_18865.
- Glycine <=> L-Allothreonine. L-Allothreonine <=> Glycine + Acetaldehyde (R06171, EC 4.1.2.48). Catalysed by threonine aldolase: JW646_18865.
- L-Threonine => 2-Oxobutanoate. L-Threonine <=> 2-Oxobutanoate + Ammonia (R00996, EC 4.3.1.19). Catalysed by threonine dehydratase: ilvA.
- 2-Phospho-D-glycerate <=> 3-Phospho-D-glycerate (R01518, EC 5.4.2.12). Catalysed by 2,3-bisphosphoglycerate-independent phosphoglycerate mutase: gpmI (JW646_07220).
- Links Trimethylamine and Betaine. Acetyl phosphate + Trimethylamine + Thioredoxin disulfide + H2O <=> Betaine + Orthophosphate + Thioredoxin (R07228, EC 1.21.4.4). Catalysed by glycine/sarcosine/betaine reductase complex component A: JW646_05530, JW646_05560.

Modules complete in this genome
- Threonine biosynthesis, aspartate => homoserine => threonine (M00018)
